Erythropoietin (Epo, UniProt P70504)

Organism: Rattus norvegicus

Function
Hormone involved in the regulation of erythrocyte proliferation and differentiation and the maintenance of a physiological level of circulating erythrocyte mass. Binds to EPOR leading to EPOR dimerization and JAK2 activation thereby activating specific downstream effectors, including STAT1 and STAT3.

Regulation
[Erythropoietin:Erythropoietin receptor:1-phosphatidylinositol 4,5-bisphosphate phosphodiesterase gamma-1:Tyrosine-protein kinase JAK2:Tyrosine-protein phosphatase non-receptor type 6] activates (+) STAT5A homodimer complex
1-phosphatidylinositol 4,5-bisphosphate phosphodiesterase gamma-1 activates (+) [Erythropoietin:Erythropoietin receptor:1-phosphatidylinositol 4,5-bisphosphate phosphodiesterase gamma-1:Tyrosine-protein kinase JAK2:Tyrosine-protein phosphatase non-receptor type 6]
STAT5A homodimer complex activates (+) [Erythropoietin:Erythropoietin receptor:1-phosphatidylinositol 4,5-bisphosphate phosphodiesterase gamma-1:Tyrosine-protein kinase JAK2:Tyrosine-protein phosphatase non-receptor type 6]
[Erythropoietin:Erythropoietin receptor:1-phosphatidylinositol 4,5-bisphosphate phosphodiesterase gamma-1:Tyrosine-protein kinase JAK2:Tyrosine-protein phosphatase non-receptor type 6] activates (+) SHC-transforming protein 1